MapMan bin: Solute transport > carrier-mediated transport > solute transporter (MTCC)
Species: Triticum dicoccoides
Database: MapMan bin assignment (PLAZA 5.0)
Identifier: 24.2.13
Parent bin: Solute transport > carrier-mediated transport

Genes assigned to this bin (119):
LOC119303177, TRIDC3BG035270, LOC119266884, LOC119276570, TRIDC1BG060630, TRIDC6BG035790, TRIDC5AG025820, LOC119301807, LOC119301880, TRIDC4AG008990, TRIDC1AG034060, TRIDC3BG004860, LOC119318076, TRIDC4BG037610, TRIDC5BG056130, LOC119310246, TRIDC5BG016940, TRIDC4BG010080, TRIDC1AG062570, LOC119275329, TRIDC1BG059080, LOC119268144, LOC119322735, TRIDC2BG049020, TRIDC4BG038280,
TRIDC1BG071740, LOC119276068, TRIDC1AG017870, TRIDC5AG041370, TRIDC6AG027460, TRIDC3AG064300, LOC119335386, LOC119286753, TRIDC3BG083860, LOC119311134, TRIDC4AG015720, TRIDC3AG020110, LOC119291607, TRIDC4AG055990, TRIDC2AG046100, LOC119317338, LOC119291140, TRIDC4BG033150, TRIDC5AG014860, TRIDC3BG028990, TRIDC3AG029220, TRIDC7BG045040, TRIDC6BG039060, TRIDC4BG052250, TRIDC7AG056770,
TRIDC2AG054260, TRIDC4BG038020, TRIDC7BG021920, LOC119322661, TRIDC3BG006710, LOC119311853, LOC119362853, LOC119334257, LOC119278130, TRIDC3AG019940, TRIDC4AG012120, LOC119268673, TRIDC7AG052580, TRIDC3BG072410, TRIDC5AG036640, TRIDC5BG045240, TRIDC7AG069250, LOC119287409, TRIDC5BG064530, LOC119323197, TRIDC5AG051800, TRIDC3AG005470, TRIDC7BG049260, LOC119319017, LOC119341948,
TRIDC1BG020250, TRIDC7BG063670, LOC119365683, LOC119268228, LOC119285210, TRIDC2AG022380, TRIDC3AG025260, TRIDC7AG032430, LOC119317672, TRIDC4AG056030, LOC119353680, TRIDC2AG046060, TRIDC4BG033720, LOC119267501, TRIDC1BG066910, TRIDC3BG025290, TRIDC2BG049060, LOC119302460, TRIDC3AG072760, TRIDC5BG051720, LOC119273001, TRIDC3BG025170, LOC119276049, TRIDC2BG056960, TRIDC3BG009240,
LOC119310064, TRIDC1BG021630, TRIDC1AG052410, TRIDC5BG026950, TRIDC1BG039540, TRIDC4AG012700, LOC119324063, TRIDC5BG038660, LOC119295695, LOC119286124, TRIDC7AG006640, TRIDC1BG067020, TRIDC4AG063390, LOC119291735, LOC119337317, TRIDC5BG080120, LOC119284568, TRIDC1AG053030, TRIDC4AG015250
